1-deoxy-D-xylulose 5-phosphate biosynthesis in Pectobacterium parmentieri

Class: Metabolic intermediate biosynthesis. Proteins placed by automatic annotation (unreviewed entries).

Sub-pathway: 1-deoxy-D-xylulose 5-phosphate from D-glyceraldehyde 3-phosphate and pyruvate
Step 1 of 1: 1-deoxy-D-xylulose-5-phosphate synthase (EC 2.2.1.7). Genes: dxs (W5S_3278, A0A0H3I759)
  D-glyceraldehyde 3-phosphate + pyruvate + H(+) = 1-deoxy-D-xylulose 5-phosphate + CO2 [RHEA:12605]
